Organism: Pseudoxanthobacter soli DSM 19599. Proteins placed by automatic annotation (unreviewed entries).

Sub-pathway: D-ribose 5-phosphate from beta-D-ribopyranose
Step 2 of 2: ribokinase (EC 2.7.1.15). Genes: rbsK (SAMN02745172_02227, A0A1M7ZL85)
  D-ribose + ATP = D-ribose 5-phosphate + ADP + H(+) [RHEA:13697]

Pathway: D-ribose degradation (carbohydrate metabolism) in Pseudoxanthobacter soli DSM 19599.
